molybdopterin biosynthesis in Heterosigma akashiwo
Subsystem of 16bestgem Heterosigma akashiwo, a genome-scale metabolic model of Heterosigma akashiwo. It holds 6 reactions and 9 genes.

reaction | equation | compartment | EC | gene rule | PMID
RXN-8340: GTP 8,9-lyase (cyclic pyranopterin monophosphate-forming) | S-adenosyl-L-methionine + GTP + a reduced two electron carrier -> (8S)-3',8-cyclo-7,8-dihydroguanosine 5'-triphosphate + L-methionine + 5'-deoxyadenosine + an oxidized electron carrier + H+ | cytosol | - | (H_akashiwo_Contig4_77_1) or (H_akashiwo_Contig234_8_1) | -
RXN-17809 | (8S)-3',8-cyclo-7,8-dihydroguanosine 5'-triphosphate -> cyclic pyranopterin phosphate + diphosphate | cytosol | - | (H_akashiwo_Contig4_77_1) or (H_akashiwo_Contig234_8_1) | -
RXN-8342: MPT synthase | cyclic pyranopterin phosphate + 2 a thiocarboxylated + H2O -> 4 H+ + molybdopterin + 2 a small subunit of molybdopterin synthase | cytosol | - | H_akashiwo_Contig1668_1_1 | -
RXN-11361: ATP:molybdopterin-synthase adenylyltransferase | a small subunit of molybdopterin synthase + ATP + H+ -> a carboxy-adenylated + diphosphate | cytosol | - | H_akashiwo_Contig3651_6_1 | -
RXN-12473: Cnx5 (gene name) | a carboxy-adenylated + a [molybdopterin synthase sulfurtransferase]-S-sulfanyl-L-cysteine + a reduced two electron carrier -> a thiocarboxylated + a [molybdopterin synthase sulfurtransferase]-L-cysteine + AMP + an oxidized electron carrier + H+ | cytosol | - | H_akashiwo_Contig3651_6_1 | -
RXN-22698: IscS | L-cysteine + a [molybdopterin synthase sulfurtransferase]-L-cysteine -> L-alanine + a [molybdopterin synthase sulfurtransferase]-S-sulfanyl-L-cysteine | cytosol | - | (H_akashiwo_Contig17_112_1) or (H_akashiwo_Contig112_29_1) or (H_akashiwo_Contig90_46_1) or (H_akashiwo_Contig90_46_1 and H_akashiwo_Contig90_45_1) or (H_akashiwo_Contig873_17_1) | -